Glycerol degradation via glycerol kinase pathway in Caballeronia humi

Class: Polyol metabolism. Proteins placed by automatic annotation (unreviewed entries).

Sub-pathway: sn-glycerol 3-phosphate from glycerol
Step 1 of 1: glycerol kinase (EC 2.7.1.30). Genes: glpK (AWB65_04313, A0A158I871)
  glycerol + ATP = sn-glycerol 3-phosphate + ADP + H(+) [RHEA:21644]
